One subsystem of Gut microbiome atlas model msp_1841, a genome-scale metabolic model of unclassified Alistipes (metagenomic species pangenome msp_1841): 3 reactions.
The model file names no subsystems; reactions are grouped by the subsystem or pathway that their identifiers have in BiGG, VMH, KEGG or MetaCyc, so a group may be only a fragment of its pathway.

reaction | equation | compartment | EC | gene rule | PMID
3'-Phospho-5'-adenylyl sulfate 3'(2')-phosphohydrolase | H2O + 3-phosphoadenylylsulfate → Phosphate + H+ + APS | cytosol | 3.1.3.7 | - | -
Sulfur:oxygen oxidoreductase | H2O + O2 + S → H+ + Sulfite | cytosol | 1.13.11.18 | - | -
hydrogen-sulfide:NADP+ oxidoreductase | 3 NADPH + 4 H+ + Sulfite → 3 H2O + 3 NADP + H2S | cytosol | 1.8.1.2, 1.8.2.2 | - | -

Subsystem: Sulfur metabolism